Organism: Halopolyspora algeriensis. Proteins placed by automatic annotation (unreviewed entries).

Sub-pathway: FAD from FMN
Step 1 of 1: FAD synthase (EC 2.7.7.2); riboflavin kinase (EC 2.7.1.26). Genes: DFQ14_11415 (A0A368VJB5)
  FMN + ATP + H(+) = FAD + diphosphate [RHEA:17237]
  riboflavin + ATP = FMN + ADP + H(+) [RHEA:14357]

Pathway: FAD biosynthesis (cofactor biosynthesis) in Halopolyspora algeriensis.
